Sulfur relay system - Chlamydotis macqueenii (Macqueen's bustard)
KEGG pathway cmac04122
Organism: Chlamydotis macqueenii (Macqueen's bustard) (Eukaryotes > Animals > Birds > other Neoaves)
Derived from the reference map by orthology, which does not show that the pathway is active here.
Class: Genetic Information Processing > Folding, sorting and degradation

Ubiquitin and ubiquitin-like proteins (Ubls) are signalling messengers that control many cellular functions, such as cell proliferation, apoptosis, and DNA repair. It is suggested that Ub-protein modification evolved from prokaryotic sulfurtransfer systems. Molybdenum cofactor (Moco) and thiamin are sulfur-containing cofactors whose biosynthesis includes a key sulfur transfer step that uses unique sulfur carrier proteins, MoaD and ThiS. Ubiquitin, MoaD, and ThiS are all structurally related proteins whose C-termini are activated through adenylation by homologous E1-like enzymes. s2T biosynthesis may share similar chemistry with Moco and thiamin synthesis. In Saccharomyces cerevisiae, Urm1 and Uba4 function as part of a ubl protein conjugation system, though they have sequence homology to bacterial sulfur-transfer enzymes and the ability to function in sulfur transfer.

## Interactions and regulation (reference wiring, genes placed by orthology)
Key: -> activation, -| inhibition, => induced expression, =| repressed expression, --- binding, -+- dissociation, ..> indirect effect, -/- lost interaction, ... state change.
NFS1 -> MPST/TST
MPST/TST -> MOCS3
NFS1 -> MOCS3
URM1 -> MOCS3
104476230 [MOCS2B] --- MOCS3; 104476231 [MOCS2A]

## Genes
NFS1 (104476055): cysteine desulfurase, mitochondrial [K04487; EC 2.8.1.7]
MPST (104474607): 3-mercaptopyruvate sulfurtransferase [K01011; EC 2.8.1.1, 2.8.1.2]
TST (104479078): LOW QUALITY PROTEIN: thiosulfate sulfurtransferase [K01011; EC 2.8.1.1, 2.8.1.2]
URM1 (104487686): ubiquitin-related modifier 1 [K12161]
MOCS3 (104486541): adenylyltransferase and sulfurtransferase MOCS3 [K11996; EC 2.7.7.80, 2.8.1.11]
104476231: LOW QUALITY PROTEIN: molybdopterin synthase sulfur carrier subunit-like [K21232]
104476230: molybdopterin synthase catalytic subunit [K03635; EC 2.8.1.12]
